Path2Models BMID000000142631: Methane metabolism
Organism: Candidatus Kinetoplastibacterium blastocrithidii (ex Strigomonas culicis)
13 reactions and 13 genes.
The model assigns no subsystems; reactions are grouped by the KEGG pathway of their KEGG reaction, so a group may be only a fragment of its pathway. Arrows are two-way because the pipeline did not curate directions.

- D-fructofuranose 1,6-bisphosphate(4-) <-> D-glyceraldehyde 3-phosphate + glycerone phosphate in the intracellular. D-fructose-1,6-bisphosphate D-glyceraldehyde-3-phosphate-lyase (glycerone-phosphate-forming) (EC 4.1.2.13), encoded by CKBE_00291.
- 3-phospho-D-glycerate <-> 2-phospho-D-glycerate in the intracellular. 2-Phospho-D-glycerate 2,3-phosphomutase (EC 5.4.2.1, 5.4.2.4), encoded by CKBE_00050.
- H2O + phosphoenolpyruvate <-> 2-phospho-D-glycerate in the intracellular. 2-phospho-D-glycerate hydro-lyase (phosphoenolpyruvate-forming) (EC 4.2.1.11), encoded by CKBE_00558.
- H2O + D-fructofuranose 1,6-bisphosphate(4-) <-> beta-D-fructofuranose 6-phosphate(2-) + phosphate in the intracellular. D-Fructose-1,6-bisphosphate 1-phosphohydrolase (EC 3.1.3.11), encoded by CKBE_00483.
- H(+) + D-fructofuranose 1,6-bisphosphate(4-) + ADP <-> ATP + beta-D-fructofuranose 6-phosphate(2-) in the intracellular. ATP:D-fructose-6-phosphate 1-phosphotransferase (EC 2.7.1.11), encoded by CKBE_00483.
- diphosphate(3-) + AMP + acetyl-CoA(4-) <-> CoA + acetate + ATP in the intracellular. Acetate:CoA ligase (AMP-forming) (EC 6.2.1.1), encoded by CKBE_00562.
- 2-oxoglutarate + O-phospho-L-serine <-> 3-phospho-hydroxypyruvate + L-glutamate in the intracellular. 3-Phosphoserine:2-oxoglutarate aminotransferase (EC 2.6.1.52), encoded by CKBE_00546.
- H(+) + oxaloacetate + phosphate <-> CO(2) + H2O + phosphoenolpyruvate in the intracellular. phosphate:oxaloacetate carboxy-lyase (adding phosphate;phosphoenolpyruvate-forming) (EC 4.1.1.31), encoded by CKBE_00241.
- H(+) + CO(2) + reduced ferredoxin + acetyl-CoA(4-) <-> CoA + oxidized ferredoxin + pyruvate in the intracellular. pyruvate:ferredoxin 2-oxidoreductase (CoA-acetylating) (EC 1.2.7.-, 1.2.7.1), encoded by CKBE_00422 or CKBE_00423 or CKBE_00424 or CKBE_00553.
- H2O + pyruvate + ATP <-> 2 H(+) + AMP + phosphoenolpyruvate + phosphate in the intracellular. ATP:pyruvate,water phosphotransferase (EC 2.7.9.2), encoded by CKBE_00455.
- (6R)-5,10-methylenetetrahydrofolate + H2O + glycine <-> L-serine + (6S)-5,6,7,8-tetrahydrofolate in the intracellular. 5,10-Methylenetetrahydrofolate:glycine hydroxymethyltransferase (EC 2.1.2.1), encoded by CKBE_00020.
- H2O + glycine + 5,10-methylenetetrahydromethanopterin(3-) <-> L-serine + 5,6,7,8-tetrahydromethanopterin(3-) in the intracellular. 5,10-methylenetetrahydromethanopterin:glycine hydroxymethyltransferase (EC 2.1.2.-, 2.1.2.1), encoded by CKBE_00020.
- L-serine + glyoxylate <-> glycine + 3-hydroxypyruvate in the intracellular. L-Serine:glyoxylate aminotransferase (EC 2.6.1.45), encoded by CKBE_00020.

Genes: CKBE_00291, CKBE_00558, CKBE_00050, CKBE_00483, CKBE_00562, CKBE_00546, CKBE_00020, CKBE_00241, CKBE_00455, CKBE_00422, CKBE_00423, CKBE_00424, CKBE_00553